Organism: Zostera marina
Source: ZmarinaCyc enzyme list, placed on PMN pathways by enzyme name (computationally predicted pathway/genome database)

Reactions in order:
1. UDP-α-D-glucose + D-glucopyranose 6-phosphate => α,α-trehalose 6-phosphate + UDP + H+ (EC 2.4.1.15)
   enzyme: trehalose-6-phosphate synthase, encoded by Zosma02g02740, Zosma05g06350, Zosma03g12510, Zosma01g11730, Zosma02g10090, Zosma06g00090, Zosma04g12160, Zosma06g09190, Zosma06g12950, Zosma01g05670
2. α,α-trehalose 6-phosphate + H2O => α,α-trehalose + phosphate (EC 3.1.3.12)
   enzyme: trehalose-6-phosphate phosphatase, encoded by Zosma02g02740, Zosma05g06350, Zosma01g12610, Zosma06g00090, Zosma06g02950, Zosma06g09190, Zosma03g33720, Zosma04g19870, Zosma06g25760, Zosma04g26550

Genes (16): Zosma02g02740, Zosma05g06350, Zosma03g12510, Zosma01g11730, Zosma02g10090, Zosma06g00090, Zosma04g12160, Zosma06g09190, Zosma06g12950, Zosma01g05670, Zosma01g12610, Zosma06g02950, Zosma03g33720, Zosma04g19870, Zosma06g25760, Zosma04g26550

This is the pathway trehalose biosynthesis I

Identifier: TRESYN-PWY
Synonyms: trehalose biosynthesis
Pathway class: Trehalose Biosynthesis
Linked pathways: α,α-trehalose -> trehalose degradation II (cytosolic)
Evidence in the reference record: experimental

Summary (from the reference record of this pathway):
General Information: α,α-trehalose is a disaccharide widespread among microorganisms and invertebrates [PMID 4377836], where it plays a role in stress protection, particularly with regard to desiccation, freezing, and heat stress [PMID 2256682, 9302019]. Until recently, it was thought that plants did not produce trehalose. However, using GC-MS and NMR analysis, trehalose was shown to be produced in Arabidopsis [PMID 11520870]. In fact, an Arabidopsis mutant with a T-DNA insertion disrupting AtTPS1 is embryo lethal, indicating that trehalose synthesis plays an essential role in plants [PMID 11851922]. The biosynthesis pathway is the same for all species and comprises two steps: the formation of α,α-trehalose 6-phosphate from glucose and glucose 6-phosphate by a trehalose-6-phosphate synthase (TPS) and the conversion of this compound into trehalose by a trehalose-phosphatase (TPP). In Arabidopsis, a large number of genes were shown to be structurally related to both TPSs and TPPs [PMID 11701378], however, only a handful have been shown so far to possess those activities [PMID 11520870].
